Organism: Exiguobacterium chiriqhucha RW-2. Proteins placed by automatic annotation (unreviewed entries).

Sub-pathway: GMP from XMP (L-Gln route)
Step 1 of 1: GMP synthase (glutamine-hydrolyzing) (EC 6.3.5.2). Genes: guaA (M467_15580, U1N855)
  XMP + L-glutamine + ATP + H2O = GMP + L-glutamate + AMP + diphosphate + 2 H(+) [RHEA:11680]

Pathway: GMP biosynthesis (purine metabolism) in Exiguobacterium chiriqhucha RW-2.
